S-adenosyl-L-methionine biosynthesis in Kiritimatiella glycovorans

Class: Amino-acid biosynthesis. Proteins placed by automatic annotation (unreviewed entries).

Sub-pathway: S-adenosyl-L-methionine from L-methionine
Step 1 of 1: methionine adenosyltransferase (EC 2.5.1.6). Genes: metK (L21SP4_00795, A0A0G3EGX5)
  L-methionine + ATP + H2O = S-adenosyl-L-methionine + phosphate + diphosphate [RHEA:21080]
